Isoleucine, leucine, valine biosynthesis in Aulosira laxa NIES-50

Genome GCA_002368055.1 (Cyanobacteriota); 10 of 11 orthologous groups present.

- IlvA, Threonine deaminase (COG1171; EC 4.3.1.19): NIES50_16990 (BAZ73140.1, 342 aa), NIES50_57180 (BAZ77115.1, 503 aa)
- IlvB, Acetolactate synthase large subunit (COG0028; EC 2.2.1.6): NIES50_07020 (BAZ72149.1, 568 aa), NIES50_11580 (BAZ72604.1, 629 aa), NIES50_20630 (BAZ73498.1, 547 aa)
- IlvH, Acetolactate synthase small subunit (COG0440; EC 2.2.1.6): NIES50_29190 (BAZ74347.1, 182 aa)
- IlvC, Ketol-acid reductoisomerase (COG0059; EC 1.1.1.86): NIES50_52550 (BAZ76656.1, 331 aa)
- IlvD, Dihydroxyacid dehydratase (COG0129; EC 4.2.1.9): NIES50_24380 (BAZ73871.1, 567 aa), NIES50_43130 (BAZ75723.1, 562 aa)
- LeuA, Isopropylmalate synthase (COG0119; EC 2.3.3.13): NIES50_00100 (BAZ71467.1, 371 aa), NIES50_15530 (BAZ72995.1, 394 aa), NIES50_36980 (BAZ75118.1, 380 aa), NIES50_39170 (BAZ75335.1, 531 aa), NIES50_47320 (BAZ76134.1, 373 aa), NIES50_62070 (BAZ77576.1, 570 aa)
- LeuC, 3-isopropylmalate dehydratase large subunit (COG0065; EC 4.2.1.33): NIES50_20050 (BAZ73440.1, 467 aa)
- LeuD, 3-isopropylmalate dehydratase small subunit (COG0066; EC 4.2.1.33): NIES50_20040 (BAZ73439.1, 198 aa)
- IlvE, Branched-chain amino acid aminotransferase (COG0115; EC 2.6.1.42): NIES50_55920 (BAZ76990.1, 280 aa)
- AspB, Alanine aminotransferase (COG0436; EC 2.6.1.2): NIES50_00780 (BAZ71535.1, 394 aa), NIES50_12410 (BAZ72687.1, 411 aa), NIES50_23360 (BAZ73770.1, 389 aa), NIES50_28890 (BAZ74317.1, 391 aa), NIES50_42390 (BAZ75650.1, 395 aa), NIES50_59790 (BAZ77350.1, 398 aa), NIES50_60610 (BAZ77432.1, 388 aa)
Not found in this genome: TyrB (COG1448)
